Fatty acid biosynthesis in Caloramator proteoclasticus DSM 10124

Class: Lipid metabolism. Proteins placed by automatic annotation (unreviewed entries).

Member: beta-ketoacyl-[acyl-carrier-protein] synthase III (EC 2.3.1.180); branched-chain beta-ketoacyl-[acyl-carrier-protein] synthase (EC 2.3.1.300). Genes: fabH (SAMN02746091_02320, A0A1M5AYJ5)
  malonyl-[ACP] + acetyl-CoA + H(+) = 3-oxobutanoyl-[ACP] + CO2 + CoA [RHEA:12080]
  2-methylpropanoyl-CoA + malonyl-[ACP] + H(+) = 4-methyl-3-oxopentanoyl-[ACP] + CO2 + CoA [RHEA:42268]
  3-methylbutanoyl-CoA + malonyl-[ACP] + H(+) = 5-methyl-3-oxohexanoyl-[ACP] + CO2 + CoA [RHEA:42272]
  (2S)-2-methylbutanoyl-CoA + malonyl-[ACP] + H(+) = (4S)-4-methyl-3-oxohexanoyl-[ACP] + CO2 + CoA [RHEA:42276]
Member: 3-oxoacyl-[acyl-carrier-protein] reductase (EC 1.1.1.100). Genes: SAMN02746091_00837 (A0A1M4V7K6), SAMN02746091_02324 (A0A1M5AYG0)
  a (3R)-hydroxyacyl-[ACP] + NADP(+) = a 3-oxoacyl-[ACP] + NADPH + H(+) [RHEA:17397]
Member: beta-ketoacyl-[acyl-carrier-protein] synthase I (EC 2.3.1.41); beta-ketoacyl-[acyl-carrier-protein] synthase II (EC 2.3.1.179). Genes: SAMN02746091_02325 (A0A1M5AYR3)
  a fatty acyl-[ACP] + malonyl-[ACP] + H(+) = a 3-oxoacyl-[ACP] + holo-[ACP] + CO2 [RHEA:22836]
  (9Z)-hexadecenoyl-[ACP] + malonyl-[ACP] + H(+) = 3-oxo-(11Z)-octadecenoyl-[ACP] + holo-[ACP] + CO2 [RHEA:55040]
Other members. Genes: acpP (SAMN02746091_00131, A0A1M4SIF7), SAMN02746091_02326 (A0A1M5AYV6), acpP (SAMN02746091_02321, A0A1M5AZ98)
